L-phenylalanine biosynthesis in Helicobacter hepaticus ATCC 51449

Class: Amino-acid biosynthesis. Proteins placed by automatic annotation (unreviewed entries).

Sub-pathway: phenylpyruvate from prephenate
Step 1 of 1: prephenate dehydratase (EC 4.2.1.51); chorismate mutase (EC 5.4.99.5). Genes: pheA (HH_1508, Q7VG16)
  prephenate + H(+) = 3-phenylpyruvate + CO2 + H2O [RHEA:21648]
  chorismate = prephenate [RHEA:13897]
